Methane metabolism in Methanobrevibacter sp. AbM4
Subsystem of KBase model GCF_000404165.1, a genome-scale metabolic model of Methanobrevibacter sp. AbM4. It holds 12 reactions and 23 genes.
The model file names no subsystems; reactions are grouped by the subsystem or pathway that their identifiers have in BiGG, VMH, KEGG or MetaCyc, so a group may be only a fragment of its pathway.

1. D-Fructose-1,6-bisphosphate 1-phosphohydrolase (rxn00549_c0), EC 3.1.3.11
   H2O + D-fructose-1,6-bisphosphate <-> Phosphate + D-fructose-6-phosphate  (cytosol)
   Genes: fbp
   KEGG R00762

2. D-arabino-hex-3-ulose-6-phosphate isomerase (rxn03644_c0), EC 5.3.1.27
   D-arabino-6-Phospho-hex-3-ulose <-> D-fructose-6-phosphate  (cytosol)
   Genes: hxlB and hxlB
   KEGG R05339

3. (2R)-O-phospho-3-sulfolactate sulfo-lyase (rxn07307_c0), EC 4.4.1.19
   Phosphoenolpyruvate + Sulfite -> (2R)-Phosphosulfolactate  (cytosol)
   Genes: comA
   KEGG R07476

4. D-fructose-1,6-bisphosphate D-glyceraldehyde-3-phosphate-lyase (glycerone-phosphate-forming) (rxn00786_c0), EC 4.1.2.13
   D-fructose-1,6-bisphosphate -> Glycerone-phosphate + Glyceraldehyde3-phosphate  (cytosol)
   KEGG R01068

5. 5,10-Methylenetetrahydromethanopterin:coenzyme-F420 oxidoreductase (rxn03085_c0), EC 1.5.98.2, 1.5.99.11
   Reduced coenzyme F420 + 5,10-Methylenetetrahydromethanopterin <-> Coenzyme F420 + 5-Methyl-H4MPT  (cytosol)
   Genes: mer
   KEGG R04464

6. Hydrogen:Coenzyme F420 oxidoreductase (rxn06299_c0), EC 1.12.98.1
   Coenzyme F420 + H2 <-> Reduced coenzyme F420  (cytosol)
   Genes: frhB or ABM4_RS08115 or frhA
   KEGG R03025

7. 5,10-Methylenetetrahydromethanopterin:coenzyme-F420 oxidoreductase (rxn03079_c0), EC 1.12.98.2, 1.5.98.1, 1.5.99.9
   H+ + Coenzyme F420 + 5,10-Methylenetetrahydromethanopterin <-> Reduced coenzyme F420 + 5,10-Methenyltetrahydromethanopterin  (cytosol)
   Genes: ABM4_RS00195
   KEGG R04456

8. 5,10-Methenyltetrahydromethanopterin 10-hydrolase (decyclizing) (rxn02480_c0), EC 3.5.4.27
   H2O + 5,10-Methenyltetrahydromethanopterin <-> H+ + 5-Formyl-H4MPT  (cytosol)
   Genes: mch
   KEGG R03464

9. Formylmethanofuran:5,6,7,8-tetrahydromethanopterin 5-formyltransferase (rxn02431_c0), EC 2.3.1.101
   Methanofuran + 5-Formyl-H4MPT -> H+ + Formylmethanofuran + H4MPT  (cytosol)
   Genes: ABM4_RS04670 and fhcD
   KEGG R03390

10. 5-Methyl-5,6,7,8-tetrahydromethanopterin:2-mercaptoethanesulfonate 2-methyltransferas (rxn03020_c0), EC 2.1.1.86
   CoM + 5-Methyl-H4MPT <-> H4MPT + Methyl CoM  (cytosol)
   Genes: mtrE or mtrA or mtrH or mtrD or mtrC
   KEGG R04347

11. 2-(Methylthio)ethanesulfonate:N-(7-thioheptanoyl)-3-O-phosphothreonine S-(2-sulfoethyl)thiotransferase (rxn03127_c0), EC 2.8.4.1
   Methyl CoM + HTP <-> H+ + Methane + CoM-S-S-CoB  (cytosol)
   Genes: mcrG or mcrA or mcrB
   KEGG R04541

12. Coenzyme B:coenzyme M:methanophenazine oxidoreductase (rxn03126_c0), EC 1.8.98.1
   H+ + CoM-S-S-CoB + Dihydromethanophenazine -> CoM + HTP + Methanophenazine  (cytosol)
   Genes: hdrB or (hdrC and hdrC) or (hdrA and ABM4_RS08405)
   KEGG R04540

Genes: fbp, mer, hdrB, hdrC, hdrA, ABM4_RS08405, ABM4_RS04670, fhcD, comA, mcrG, mcrA, mcrB, frhB, ABM4_RS08115, frhA, mtrE, mtrA, mtrH, mtrD, mtrC, hxlB, ABM4_RS00195, mch